Coenzyme metabolism > iron-sulfur cluster assembly machinery > plastidial SUF system > assembly phase > SUF-BCD scaffold complex > component SUF-C
Utricularia gibba, MapMan bin assignment (PLAZA 5.0)

Identifier: 7.11.1.1.1.2
Parent bin: Coenzyme metabolism > iron-sulfur cluster assembly machinery > plastidial SUF system > assembly phase > SUF-BCD scaffold complex

Genes assigned to this bin (1):
- unitig_0.g263
